Protein glycosylation in Pachyramphus minor

Class: Protein modification. Proteins placed by automatic annotation (unreviewed entries).

Member: alpha-1,3-mannosyl-glycoprotein 2-beta-N-acetylglucosaminyltransferase (EC 2.4.1.101). Genes: Mgat1 (PACMIN_R14919, A0A7K5D1F7)
  N(4)-(alpha-D-Man-(1->3)-[alpha-D-Man-(1->3)-[alpha-D-Man-(1->6)]-alpha-D-Man-(1->6)]-beta-D-Man-(1->4)-beta-D-GlcNAc-(1->4)-beta-D-GlcNAc)-L-asparaginyl-[protein] (N-glucan mannose isomer 5A1,2) + UDP-N-acetyl-alpha-D-glucosamine = N(4)-{beta-D-GlcNAc-(1->2)-alpha-D-Man-(1->3)-[alpha-D-Man-(1->3)-[alpha-D-Man-(1->6)]-alpha-D-Man-(1->6)]-beta-D-Man-(1->4)-beta-D-GlcNAc-(1->4)-beta-D-GlcNAc}-L-asparaginyl-[protein] + UDP + H(+) [RHEA:11456]
Member: D-ribitol-5-phosphate cytidylyltransferase (EC 2.7.7.40). Genes: Ispd (PACMIN_R02447, A0A7K5DNL7)
  D-ribitol 5-phosphate + CTP + H(+) = CDP-L-ribitol + diphosphate [RHEA:12456]
  D-ribulose 5-phosphate + CTP + H(+) = CDP-D-ribulose + diphosphate [RHEA:53612]
  D-ribose 5-phosphate + CTP + H(+) = CDP-D-ribose + diphosphate [RHEA:53872]
Member: alpha-1,6-mannosyl-glycoprotein 2-beta-N-acetylglucosaminyltransferase (EC 2.4.1.143). Genes: Mgat2 (PACMIN_R14799, A0A7K5DAS9)
  an N(4)-{beta-D-GlcNAc-(1->2)-alpha-D-Man-(1->3)-[alpha-D-Man-(1->6)]-beta-D-Man-(1->4)-beta-D-GlcNAc-(1->4)-beta-D-GlcNAc}-L-asparaginyl-[protein] + UDP-N-acetyl-alpha-D-glucosamine = N(4)-{beta-D-GlcNAc-(1->2)-alpha-D-Man-(1->3)-[beta-D-GlcNAc-(1->2)-alpha-D-Man-(1->6)]-beta-D-Man-(1->4)-beta-D-GlcNAc-(1->4)-beta-D-GlcNAc}-L-asparaginyl-[protein] + UDP + H(+) [RHEA:12941]
Member: glycoprotein 6-alpha-L-fucosyltransferase (EC 2.4.1.68). Genes: Fut8 (PACMIN_R06687, A0A7K5CU18)
  N(4)-{beta-D-GlcNAc-(1->2)-alpha-D-Man-(1->3)-[beta-D-GlcNAc-(1->2)-alpha-D-Man-(1->6)]-beta-D-Man-(1->4)-beta-D-GlcNAc-(1->4)-beta-D-GlcNAc}-L-asparaginyl-[protein] + GDP-beta-L-fucose = an N(4)-{beta-D-GlcNAc-(1->2)-alpha-D-Man-(1->3)-[beta-D-GlcNAc-(1->2)-alpha-D-Man-(1->6)]-beta-D-Man-(1->4)-beta-D-GlcNAc-(1->4)-[alpha-L-Fuc-(1->6)]-beta-D-GlcNAc}-L-asparaginyl-[protein] + GDP + H(+) [RHEA:12985]
Member: dolichyldiphosphatase (EC 3.6.1.43). Genes: Dolpp1 (PACMIN_R13188, A0A7K5DMV4)
  a di-trans,poly-cis-dolichyl diphosphate + H2O = a di-trans,poly-cis-dolichyl phosphate + phosphate + H(+) [RHEA:14385]
Member: xylosylprotein 4-beta-galactosyltransferase (EC 2.4.1.133). Genes: B4galt7 (PACMIN_R10556, A0A7K5CYU7)
  3-O-(beta-D-xylosyl)-L-seryl-[protein] + UDP-alpha-D-galactose = 3-O-(beta-D-galactosyl-(1->4)-beta-D-xylosyl)-L-seryl-[protein] + UDP + H(+) [RHEA:15297]
Member: N-acetylgalactosaminide beta-1,3-galactosyltransferase (EC 2.4.1.122). Genes: C1galt1 (PACMIN_R14462, A0A7K5DJL2)
  an N-acetyl-alpha-D-galactosaminyl derivative + UDP-alpha-D-galactose = a beta-D-galactosyl-(1->3)-N-acetyl-alpha-D-galactosaminyl derivative + UDP + H(+) [RHEA:15621]
Member: alpha-1,6-mannosyl-glycoprotein 6-beta-N-acetylglucosaminyltransferase (EC 2.4.1.155). Genes: Mgat5b (PACMIN_R00296, A0A7K5CQD3), Mgat5 (PACMIN_R07195, A0A7K5D0J6)
  N(4)-{beta-D-GlcNAc-(1->2)-[beta-D-GlcNAc-(1->4)]-alpha-D-Man-(1->3)-[beta-D-GlcNAc-(1->2)-alpha-D-Man-(1->6)]-beta-D-Man-(1->4)-beta-D-GlcNAc-(1->4)-beta-D-GlcNAc}-L-asparaginyl-[protein] + UDP-N-acetyl-alpha-D-glucosamine = N(4)-{beta-D-GlcNAc-(1->2)-[beta-D-GlcNAc-(1->4)]-alpha-D-Man-(1->3)-[beta-D-GlcNAc-(1->2)-[beta-D-GlcNAc-(1->6)]-alpha-D-Man-(1->6)]-beta-D-Man-(1->4)-beta-D-GlcNAc-(1->4)-beta-D-GlcNAc}-L-asparaginyl-[protein] + UDP + H(+) [RHEA:16921]
Member: N-acetyllactosamine synthase (EC 2.4.1.90). Genes: B4galt2 (PACMIN_R04944, A0A7K5D786), B4galt4 (PACMIN_R06921, A0A7K5DJJ5)
  N-acetyl-D-glucosamine + UDP-alpha-D-galactose = beta-D-galactosyl-(1->4)-N-acetyl-D-glucosamine + UDP + H(+) [RHEA:17745]
Member: dolichyl-phosphate beta-D-mannosyltransferase (EC 2.4.1.83). Genes: Dpm1 (PACMIN_R00172, A0A7K5DFT6)
  a di-trans,poly-cis-dolichyl phosphate + GDP-alpha-D-mannose = a di-trans,poly-cis-dolichyl beta-D-mannosyl phosphate + GDP [RHEA:21184]
Member: dolichyl-diphosphooligosaccharide--protein glycotransferase (EC 2.4.99.18). Genes: Stt3a (PACMIN_R02388, A0A7K5D7K1), Stt3b (PACMIN_R02690, A0A7K5DRH1)
  a di-trans,poly-cis-dolichyl diphosphooligosaccharide + L-asparaginyl-[protein] = N(4)-(oligosaccharide-(1->4)-N-acetyl-beta-D-glucosaminyl-(1->4)-N-acetyl-beta-D-glucosaminyl)-L-asparaginyl-[protein] + a di-trans,poly-cis-dolichyl diphosphate + H(+) [RHEA:22980]
Member: galactosylgalactosylxylosylprotein 3-beta-glucuronosyltransferase (EC 2.4.1.135). Genes: B3gat2 (PACMIN_R05595, A0A7K5D970), B3gat1_0 (PACMIN_R13737, A0A7K5DGY5), B3gat1_1 (PACMIN_R06699, A0A7K5DJS5)
  3-O-(beta-D-galactosyl-(1->3)-beta-D-galactosyl-(1->4)-beta-D-xylosyl)-L-seryl-[protein] + UDP-alpha-D-glucuronate = 3-O-(beta-D-GlcA-(1->3)-beta-D-Gal-(1->3)-beta-D-Gal-(1->4)-beta-D-Xyl)-L-seryl-[protein] + UDP + H(+) [RHEA:24168]
Member: GDP-Man:Man1GlcNAc2-PP-dolichol alpha-1,3-mannosyltransferase (EC 2.4.1.132); GDP-Man:Man2GlcNAc2-PP-dolichol alpha-1,6-mannosyltransferase (EC 2.4.1.257). Genes: Alg2 (PACMIN_R14588, A0A7K5DM48)
  a beta-D-Man-(1->4)-beta-D-GlcNAc-(1->4)-alpha-D-GlcNAc-diphospho-di-trans,poly-cis-dolichol + GDP-alpha-D-mannose = an alpha-D-Man-(1->3)-beta-D-Man-(1->4)-beta-D-GlcNAc-(1->4)-alpha-D-GlcNAc-diphospho-di-trans,poly-cis-dolichol + GDP + H(+) [RHEA:29515]
  an alpha-D-Man-(1->3)-beta-D-Man-(1->4)-beta-D-GlcNAc-(1->4)-alpha-D-GlcNAc-diphospho-di-trans,poly-cis-dolichol + GDP-alpha-D-mannose = an alpha-D-Man-(1->3)-[alpha-D-Man-(1->6)]-beta-D-Man-(1->4)-beta-D-GlcNAc-(1->4)-alpha-D-GlcNAc-diphospho-di-trans,poly-cis-dolichol + GDP + H(+) [RHEA:29519]
  a beta-D-Man-(1->4)-beta-D-GlcNAc-(1->4)-alpha-D-GlcNAc-diphospho-di-trans,poly-cis-dolichol + GDP-alpha-D-mannose = an alpha-D-Man-(1->6)-beta-D-Man-(1->4)-beta-D-GlcNAc-(1->4)-alpha-D-GlcNAc-diphospho-di-trans,poly-cis-dolichol + GDP + H(+) [RHEA:79023]
  an alpha-D-Man-(1->6)-beta-D-Man-(1->4)-beta-D-GlcNAc-(1->4)-alpha-D-GlcNAc-diphospho-di-trans,poly-cis-dolichol + GDP-alpha-D-mannose = an alpha-D-Man-(1->3)-[alpha-D-Man-(1->6)]-beta-D-Man-(1->4)-beta-D-GlcNAc-(1->4)-alpha-D-GlcNAc-diphospho-di-trans,poly-cis-dolichol + GDP + H(+) [RHEA:79027]
Member: GDP-Man:Man3GlcNAc2-PP-dolichol alpha-1,2-mannosyltransferase (EC 2.4.1.131). Genes: Alg11 (PACMIN_R05221, A0A7K5DCX5)
  an alpha-D-Man-(1->3)-[alpha-D-Man-(1->6)]-beta-D-Man-(1->4)-beta-D-GlcNAc-(1->4)-alpha-D-GlcNAc-diphospho-di-trans,poly-cis-dolichol + 2 GDP-alpha-D-mannose = an alpha-D-Man-(1->2)-alpha-D-Man-(1->2)-alpha-D-Man-(1->3)-[alpha-D-Man-(1->6)]-beta-D-Man-(1->4)-beta-D-GlcNAc-(1->4)-alpha-D-GlcNAc-diphospho-di-trans,poly-cis-dolichol + 2 GDP + 2 H(+) [RHEA:29523]
Member: dolichyl-P-Man:Man5GlcNAc2-PP-dolichol alpha-1,3-mannosyltransferase (EC 2.4.1.258). Genes: Alg3 (PACMIN_R01858, A0A7K5CZS4)
  an alpha-D-Man-(1->2)-alpha-D-Man-(1->2)-alpha-D-Man-(1->3)-[alpha-D-Man-(1->6)]-beta-D-Man-(1->4)-beta-D-GlcNAc-(1->4)-alpha-D-GlcNAc-diphospho-di-trans,poly-cis-dolichol + a di-trans,poly-cis-dolichyl beta-D-mannosyl phosphate = an alpha-D-Man-(1->2)-alpha-D-Man-(1->2)-alpha-D-Man-(1->3)-[alpha-D-Man-(1->3)-alpha-D-Man-(1->6)]-beta-D-Man-(1->4)-beta-D-GlcNAc-(1->4)-alpha-D-GlcNAc-diphospho-di-trans,poly-cis-dolichol + a di-trans,poly-cis-dolichyl phosphate + H(+) [RHEA:29527]
Member: dolichyl-P-Man:Man7GlcNAc2-PP-dolichol alpha-1,6-mannosyltransferase (EC 2.4.1.260). Genes: Alg12 (PACMIN_R09140, A0A7K5D124)
  an alpha-D-Man-(1->2)-alpha-D-Man-(1->2)-alpha-D-Man-(1->3)-[alpha-D-Man-(1->2)-alpha-D-Man-(1->3)-alpha-D-Man-(1->6)]-beta-D-Man-(1->4)-beta-D-GlcNAc-(1->4)-alpha-D-GlcNAc-diphospho-di-trans,poly-cis-dolichol + a di-trans,poly-cis-dolichyl beta-D-mannosyl phosphate = an alpha-D-Man-(1->2)-alpha-D-Man-(1->2)-alpha-D-Man-(1->3)-[alpha-D-Man-(1->2)-alpha-D-Man-(1->3)-[alpha-D-Man-(1->6)]-alpha-D-Man-(1->6)]-beta-D-Man-(1->4)-beta-D-GlcNAc-(1->4)-alpha-D-GlcNAc-diphospho-di-trans,poly-cis-dolichol + a di-trans,poly-cis-dolichyl phosphate + H(+) [RHEA:29535]
Member: glucosylceramide beta-1,4-galactosyltransferase (EC 2.4.1.274). Genes: B4galt6 (PACMIN_R12984, A0A7K5CTR3)
  a beta-D-glucosyl-(1<->1')-N-acylsphing-4-enine + UDP-alpha-D-galactose = a beta-D-Gal-(1->4)-beta-D-Glc-(1<->1)-Cer(d18:1(4E)) + UDP + H(+) [RHEA:31495]
Member: protein O-mannose beta-1,4-N-acetylglucosaminyltransferase (EC 2.4.1.312). Genes: Pomgnt2 (PACMIN_R01801, A0A7K5D548)
  3-O-(alpha-D-mannosyl)-L-threonyl-[protein] + UDP-N-acetyl-alpha-D-glucosamine = 3-O-(N-acetyl-beta-D-glucosaminyl-(1->4)-alpha-D-mannosyl)-L-threonyl-[protein] + UDP + H(+) [RHEA:37663]
Member. Genes: B4gat1 (PACMIN_R07418, A0A7K5DA56)
  3-O-[beta-D-Xyl-(1->4)-Rib-ol-P-Rib-ol-P-3-beta-D-GalNAc-(1->3)-beta-D-GlcNAc-(1->4)-(O-6-P-alpha-D-Man)]-Thr-[protein] + UDP-alpha-D-glucuronate = 3-O-[beta-D-GlcA-(1->3)-beta-D-Xyl-(1->4)-Rib-ol-P-Rib-ol-P-3-beta-D-GalNAc-(1->3)-beta-D-GlcNAc-(1->4)-(O-6-P-alpha-D-Man)]-Thr-[protein] + UDP + H(+) [RHEA:46860]
Member: polypeptide N-acetylgalactosaminyltransferase (EC 2.4.1.41). Genes: Galnt3 (PACMIN_R03125, A0A7K5CQE5), Galnt10 (PACMIN_R00718, A0A7K5CRI3), Galntl6 (PACMIN_R02771, A0A7K5CX69), Galnt11 (PACMIN_R12951, A0A7K5D0H8), Galnt14 (PACMIN_R14499, A0A7K5DAA7), Galnt16 (PACMIN_R10755, A0A7K5DGH2)
  L-threonyl-[protein] + UDP-N-acetyl-alpha-D-galactosamine = a 3-O-[N-acetyl-alpha-D-galactosaminyl]-L-threonyl-[protein] + UDP + H(+) [RHEA:52424]
  L-seryl-[protein] + UDP-N-acetyl-alpha-D-galactosamine = a 3-O-[N-acetyl-alpha-D-galactosaminyl]-L-seryl-[protein] + UDP + H(+) [RHEA:23956]
Member: ditrans,polycis-polyprenyl diphosphate synthase [(2E,6E)-farnesyl diphosphate specific] (EC 2.5.1.87). Genes: Nus1 (PACMIN_R09901, A0A7K5DFY7)
  n isopentenyl diphosphate + (2E,6E)-farnesyl diphosphate = a di-trans,poly-cis-polyprenyl diphosphate + n diphosphate [RHEA:53008]
Member: dolichyl-phosphate-mannose--protein mannosyltransferase (EC 2.4.1.109). Genes: Pomt1 (PACMIN_R07546, A0A7K5CP74)
  a di-trans,poly-cis-dolichyl beta-D-mannosyl phosphate + L-threonyl-[protein] = 3-O-(alpha-D-mannosyl)-L-threonyl-[protein] + a di-trans,poly-cis-dolichyl phosphate + H(+) [RHEA:53396]
  a di-trans,poly-cis-dolichyl beta-D-mannosyl phosphate + L-seryl-[protein] = 3-O-(alpha-D-mannosyl)-L-seryl-[protein] + a di-trans,poly-cis-dolichyl phosphate + H(+) [RHEA:17377]
Member. Genes: Pomgnt1 (PACMIN_R07682, A0A7K5CRZ6)
  3-O-(alpha-D-mannosyl)-L-threonyl-[protein] + UDP-N-acetyl-alpha-D-glucosamine = 3-O-(N-acetyl-beta-D-glucosaminyl-(1->2)-alpha-D-mannosyl)-L-threonyl-[protein] + UDP + H(+) [RHEA:54128]
Member. Genes: Fut7 (PACMIN_R04419, A0A7K5D3Q6)
  an N-acetyl-alpha-neuraminyl-(2->3)-beta-D-galactosyl-(1->4)-N-acetyl-beta-D-glucosaminyl derivative + GDP-beta-L-fucose = an alpha-Neu5Ac-(2->3)-beta-D-Gal-(1->4)-[alpha-L-Fuc-(1->3)]-beta-D-GlcNAc derivative + GDP + H(+) [RHEA:56076]
Member: 4-galactosyl-N-acetylglucosaminide 3-alpha-L-fucosyltransferase (EC 2.4.1.152). Genes: Fut9 (PACMIN_R14797, A0A7K5DKW5)
  an N-acetyl-alpha-neuraminyl-(2->3)-beta-D-galactosyl-(1->4)-N-acetyl-beta-D-glucosaminyl derivative + GDP-beta-L-fucose = an alpha-Neu5Ac-(2->3)-beta-D-Gal-(1->4)-[alpha-L-Fuc-(1->3)]-beta-D-GlcNAc derivative + GDP + H(+) [RHEA:56076]
  a beta-D-galactosyl-(1->4)-N-acetyl-beta-D-glucosaminyl derivative + GDP-beta-L-fucose = a beta-D-galactosyl-(1->4)-[alpha-L-fucosyl-(1->3)]-N-acetyl-beta-D-glucosaminyl derivative + GDP + H(+) [RHEA:14257]
  a neolactoside nLc4Cer + GDP-beta-L-fucose = a neolactoside III(3)-alpha-Fuc-nLc4Cer + GDP + H(+) [RHEA:48376]
  an alpha-Neu5Ac-(2->3)-beta-D-Gal-(1->4)-beta-D-GlcNAc-(1->3)-beta-D-Gal-(1->4)-beta-D-GlcNAc derivative + GDP-beta-L-fucose = an alpha-Neu5Ac-(2->3)-beta-D-Gal-(1->4)-beta-D-GlcNAc-(1->3)-beta-D-Gal-(1->4)-[alpha-L-Fuc-(1->3)]-beta-D-GlcNAc derivative + GDP + H(+) [RHEA:68044]
  beta-D-Gal-(1->4)-beta-D-GlcNAc-(1->3)-beta-D-Gal-(1->4)-D-Glc + GDP-beta-L-fucose = beta-D-Gal-(1->4)-[alpha-L-Fuc-(1->3)]-beta-D-GlcNAc-(1->3)-beta-D-Gal-(1->4)-D-Glc + GDP + H(+) [RHEA:77187]
  an alpha-L-Fuc-(1->2)-beta-D-Gal-(1->4)-beta-D-GlcNAc derivative + GDP-beta-L-fucose = an alpha-L-Fuc-(1->2)-beta-D-Gal-(1->4)-[alpha-L-Fuc-(1->3)]-beta-D-GlcNAc derivative + GDP + H(+) [RHEA:77191]
  alpha-D-galactosyl-(1->3)-beta-D-galactosyl-(1->4)-N-acetyl-beta-D-glucosaminyl-(1->3)-beta-D-galactosyl-(1->4)-beta-D-glucosyl-(1<->1')-ceramide + GDP-beta-L-fucose = a neolactoside IV(3)-alpha-Gal,III(3)-alpha-Fuc-nLc4Cer + GDP + H(+) [RHEA:48380]
  alpha-N-glycoloylneuraminosyl-(2->3)-beta-D-galactosyl-(1->4)-N-acetyl-beta-D-glucosaminyl-(1->3)-beta-D-galactosyl-(1->4)-N-acetyl-beta-D-glucosaminyl-(1->3)-beta-D-galactosyl-(1->4)-beta-D-glucosyl-(1<->1')-ceramide + GDP-beta-L-fucose = alpha-N-glycoloylneuraminosyl-(2->3)-beta-D-galactosyl-(1->4)-N-acetyl-beta-D-glucosaminyl-(1->3)-beta-D-galactosyl-(1->4)-[alpha-L-fucosyl-(1->3)]-N-acetyl-beta-D-glucosaminyl-(1->3)-beta-D-galactosyl-(1->4)-beta-D-glucosyl-(1<->1')-ceramide + GDP + H(+) [RHEA:48388]
Member: 4-galactosyl-N-acetylglucosaminide 3-alpha-L-fucosyltransferase (EC 2.4.1.152). Genes: Fut4 (PACMIN_R10843, A0A7K5D936)
  an N-acetyl-alpha-neuraminyl-(2->3)-beta-D-galactosyl-(1->4)-N-acetyl-beta-D-glucosaminyl derivative + GDP-beta-L-fucose = an alpha-Neu5Ac-(2->3)-beta-D-Gal-(1->4)-[alpha-L-Fuc-(1->3)]-beta-D-GlcNAc derivative + GDP + H(+) [RHEA:56076]
  a beta-D-galactosyl-(1->4)-N-acetyl-beta-D-glucosaminyl derivative + GDP-beta-L-fucose = a beta-D-galactosyl-(1->4)-[alpha-L-fucosyl-(1->3)]-N-acetyl-beta-D-glucosaminyl derivative + GDP + H(+) [RHEA:14257]
  an alpha-Neu5Ac-(2->3)-beta-D-Gal-(1->4)-beta-D-GlcNAc-(1->3)-beta-D-Gal-(1->4)-beta-D-GlcNAc derivative + GDP-beta-L-fucose = an alpha-Neu5Ac-(2->3)-beta-D-Gal-(1->4)-beta-D-GlcNAc-(1->3)-beta-D-Gal-(1->4)-[alpha-L-Fuc-(1->3)]-beta-D-GlcNAc derivative + GDP + H(+) [RHEA:68044]
  an alpha-Neu5Ac-(2->3)-beta-D-Gal-(1->4)-beta-D-GlcNAc6S derivative + GDP-beta-L-fucose = an alpha-Neu5Ac-(2->3)-beta-D-Gal-(1->4)-[alpha-L-Fuc-(1->3)]-beta-D-GlcNAc6S derivative + GDP + H(+) [RHEA:62004]
Member. Genes: Uggt1 (PACMIN_R10134, A0A7K5DHT3)
  N(4)-(alpha-D-Man-(1->2)-alpha-D-Man-(1->2)-alpha-D-Man-(1->3)-[alpha-D-Man-(1->2)-alpha-D-Man-(1->3)-[alpha-D-Man-(1->2)-alpha-D-Man-(1->6)]-alpha-D-Man-(1->6)]-beta-D-Man-(1->4)-beta-D-GlcNAc-(1->4)-beta-D-GlcNAc)-L-asparaginyl-[protein] (N-glucan mannose isomer 9A1,2,3B1,2,3) + UDP-alpha-D-glucose = N(4)-(alpha-D-Glc-(1->3)-alpha-D-Man-(1->2)-alpha-D-Man-(1->2)-alpha-D-Man-(1->3)-[alpha-D-Man-(1->2)-alpha-D-Man-(1->3)-[alpha-D-Man-(1->2)-alpha-D-Man-(1->6)]-alpha-D-Man-(1->6)]-beta-D-Man-(1->4)-beta-D-GlcNAc-(1->4)-beta-D-GlcNAc)-L-asparaginyl-[protein] + UDP + H(+) [RHEA:61304]
Member: peptide-O-fucosyltransferase (EC 2.4.1.221). Genes: Pofut1 (PACMIN_R09594, A0A7K5CRY9), Fut11 (PACMIN_R01630, A0A7K5CYJ0), Fut10 (PACMIN_R05971, A0A7K5D8L4)
  L-threonyl-[protein] + GDP-beta-L-fucose = 3-O-(alpha-L-fucosyl)-L-threonyl-[protein] + GDP + H(+) [RHEA:70491]
  L-seryl-[protein] + GDP-beta-L-fucose = 3-O-(alpha-L-fucosyl)-L-seryl-[protein] + GDP + H(+) [RHEA:63644]
Member: polyprenal reductase (EC 1.3.1.94); 3-oxo-5alpha-steroid 4-dehydrogenase (NADP(+)) (EC 1.3.1.22). Genes: Srd5a3 (PACMIN_R11711, A0A7K5CZ57)
  a di-trans,poly-cis-dolichal + NADP(+) = a di-trans,poly-cis-polyprenal + NADPH + H(+) [RHEA:80727]
  17beta-hydroxy-5alpha-androstan-3-one + NADP(+) = testosterone + NADPH + H(+) [RHEA:50820]
  androst-4-ene-3,17-dione + NADPH + H(+) = 5alpha-androstan-3,17-dione + NADP(+) [RHEA:50816]
  a 3-oxo-5alpha-steroid + NADP(+) = a 3-oxo-Delta(4)-steroid + NADPH + H(+) [RHEA:54384]
Other members. Genes: Rpn1 (PACMIN_R04656, A0A7K5CQ49), Ddost (PACMIN_R12504, A0A7K5CQR9), Dpm2 (PACMIN_R07781, A0A7K5CSI8), Ext1c (PACMIN_R01789, A0A7K5CTJ4), Dad1 (PACMIN_R13294, A0A7K5CTP9), Ostc (PACMIN_R14280, A0A7K5CVA4), Ogt (PACMIN_R04585, A0A7K5CVY6), Ext1 (PACMIN_R08244, A0A7K5CX53), Dpm3 (PACMIN_R14746, A0A7K5CY82), Magt1 (PACMIN_R11431, A0A7K5D4H4), Tusc3 (PACMIN_R10344, A0A7K5D4U8), Galnt9 (PACMIN_R05887, A0A7K5D6H7), Tmtc4 (PACMIN_R05702, A0A7K5D704), Galnt17 (PACMIN_R12894, A0A7K5DCX2), Pomt2 (PACMIN_R07898, A0A7K5DD69), Alg8 (PACMIN_R07144, A0A7K5DES0), Galnt1 (PACMIN_R14366, A0A7K5DF43), Tmtc3 (PACMIN_R09897, A0A7K5DJB5), Galnt4 (PACMIN_R14773, A0A7K5DK93), B4galt3_0 (PACMIN_R06698, A0A7K5DL56), Tmtc2 (PACMIN_R10396, A0A7K5DQA3), Alg9 (PACMIN_R13755, A0A7K5DSW8)
